Organism: Aminipila butyrica. Proteins placed by automatic annotation (unreviewed entries).

Member: choline trimethylamine-lyase (EC 4.3.99.4). Genes: cutC (Ami103574_05650, A0A858BUS1)
  choline = trimethylamine + acetaldehyde [RHEA:35095]
Member. Genes: cutD (Ami103574_05655, A0A858BUG7)
  glycyl-[protein] + reduced [flavodoxin] + S-adenosyl-L-methionine = glycin-2-yl radical-[protein] + semiquinone [flavodoxin] + 5'-deoxyadenosine + L-methionine + H(+) [RHEA:61976]

Pathway: choline degradation (amine and polyamine metabolism) in Aminipila butyrica.
